Organism: Mus musculus (translated from human by orthology)
Evidence: text mining, prediction, high-throughput screens or automatic expansion of pathway diagrams; not curated as such by hand

Text-mined or predicted regulation:
- Transcription factors without a cited paper, each regulates transcription of [this gene product]: Ctbp2, Suz12, Tcf12 [ENCODE-proximal]; Ctcf, E2f1, Fos, Foxa1, Gata3, Stat1, Tfap2c [PAZAR, DoRothEA confidence D]; Pcgf2, Satb1 [ReMap, DoRothEA confidence D]

Target: Pax9
Identifier: P47242
Protein name: Paired box protein Pax-9